# Valine, leucine and isoleucine degradation - Thermotoga maritima MSB8
KEGG pathway tmm00280
Organism: Thermotoga maritima MSB8 (Prokaryotes > Bacteria > Thermotogota > Thermotoga)
The steps and any description are KEGG's general ones. This genome's genes are matched to them by orthology.
Class: Metabolism > Amino acid metabolism

[Reactions]
- L-Leucine <=> 4-Methyl-2-oxopentanoate. L-Leucine + 2-Oxoglutarate <=> 4-Methyl-2-oxopentanoate + L-Glutamate (R01090, EC 2.6.1.42). Catalysed by branched-chain amino acid aminotransferase: Tmari_0833.
- Enzyme N6-(dihydrolipoyl)lysine => Enzyme N6-(lipoyl)lysine. Enzyme N6-(dihydrolipoyl)lysine + NAD+ <=> Enzyme N6-(lipoyl)lysine + NADH + H+ (R07618, EC 1.8.1.4). Catalysed by dihydrolipoyl dehydrogenase: Tmari_0379.
- L-Valine <=> 3-Methyl-2-oxobutanoic acid. L-Valine + 2-Oxoglutarate <=> 3-Methyl-2-oxobutanoic acid + L-Glutamate (R01214, EC 2.6.1.42). Catalysed by branched-chain amino acid aminotransferase: Tmari_0833.
- L-Isoleucine <=> (S)-3-Methyl-2-oxopentanoic acid. L-Isoleucine + 2-Oxoglutarate <=> (S)-3-Methyl-2-oxopentanoic acid + L-Glutamate (R02199, EC 2.6.1.42). Catalysed by branched-chain amino acid aminotransferase: Tmari_0833.
